Carbohydrate-active enzymes of one genome, by CAZy family (locus or protein name [GenBank protein]).
Glycoside Hydrolases (GH) in 14 proteins; GlycosylTransferases (GT) in 32 proteins; Carbohydrate Esterases (CE) in 2 proteins; Carbohydrate-Binding Modules (CBM) in 3 proteins

GH3
  I6I18_01545 [QQB64214.1]
GH13
  I6I18_02555 (TreS) [QQB65089.1]
  I6I18_02280 [QQB64333.1]
  I6I18_02560 [QQB64379.1]
GH15
  I6I18_04310 [QQB64664.1]
GH25
  I6I18_03440 [QQB64522.1]
GH65
  I6I18_08005 [QQB65221.1]
GH184
  I6I18_01100 [QQB64141.1]
GHnc
  I6I18_13110 [QQB63904.1]
  I6I18_06440 [QQB65182.1]
  I6I18_00300 [QQB64000.1]
  I6I18_13105 [QQB63903.1]
GT2
  I6I18_02025 [QQB65077.1]
  I6I18_12855 [QQB63856.1]
  I6I18_11015 [QQB63542.1]
  I6I18_03255 [QQB64493.1]
  I6I18_04830 [QQB64755.1]
  I6I18_11050 [QQB63549.1]
GT2+GT4
  I6I18_11060 [QQB63551.1]
GT4
  I6I18_11040 [QQB63547.1]
  I6I18_11100 [QQB63558.1]
  I6I18_03760 [QQB64578.1]
  I6I18_07175 (PelF) [QQB62904.1]
  I6I18_07035 [QQB62880.1]
  I6I18_11120 [QQB63562.1]
  I6I18_01720 [QQB64245.1]
  I6I18_11000 [QQB63539.1]
  I6I18_05460 (fragment) [QQB64860.1]
  I6I18_13000 [QQB63882.1]
GT20
  I6I18_13095 [QQB63901.1]
GT28
  I6I18_06050 (MurG) [QQB64959.1]
GT39
  I6I18_09370 [QQB63270.1]
GT51
  I6I18_10430 [QQB63445.1]
GT87
  I6I18_08530 [QQB63133.1]
  I6I18_08535 [QQB63134.1]
GT119
  I6I18_06055 (FtsW) [QQB64960.1]
  I6I18_03550 (RodA) [QQB64542.1]
  I6I18_11310 [QQB65291.1]
GTnc
  I6I18_11090 [QQB63556.1]
  I6I18_11065 [QQB65285.1]
  I6I18_11030 [QQB63545.1]
  I6I18_11110 [QQB63560.1]
  I6I18_11095 [QQB63557.1]
CE9
  I6I18_06210 (NagA) [QQB64985.1]
CE14
  I6I18_01420 (McA) [QQB64193.1]
CBM48+GH13
  I6I18_02545 (GlgB) [QQB65088.1]
  I6I18_02575 (GlgX) [QQB64382.1]
CBM50
  I6I18_02125 [QQB64310.1]

Together, these records describe Kytococcus sedentarius FDAARGOS_1061.